# Kcnmb1
Organism: Mus musculus (translated from human by orthology)
Evidence: text mining, prediction, high-throughput screens or automatic expansion of pathway diagrams; not curated as such by hand
Identifier: Q5SQK1

Text-mined or predicted regulation:
- Sp1 induces transcription of Kcnmb1 [ExTRI, GEREDB; PMID 19303925, 24914190]
- Esr1 (Estrogen receptor) induces transcription of Kcnmb1 [ExTRI; PMID 24914190]
- Hif1a (Hypoxia-inducible factor 1-alpha) induces transcription of Kcnmb1 [ExTRI; PMID 22114151]
- Transcription factors without a cited paper, each regulates transcription of Kcnmb1: Egr1, Stat1, Tfap2c [PAZAR, DoRothEA confidence D]; Elk1, Ets1, Jun, Myb [RegNetwork, TRED, DoRothEA confidence D]